Type X secretion system in Moellerella wisconsensis W65

Genome GCF_022592395.1 (Gammaproteobacteria); 3 of 6 orthologous groups present.

- ChiX, Type X secretion system peptidoglycan hydrolase component ChiX (COG6078): MNY66_RS04750 (WP_117162742.1, 110 aa)
- ChiY, Type X secretion system inner membrane spanin ChiY, DUF2570 family (COG6079): MNY66_RS06005 (WP_241501686.1, 109 aa)
- LydA, LydA family holin, phage or type X secretion system component (COG6081): MNY66_RS04745 (WP_047256750.1, 102 aa)
Not found in this genome: ChiW (COG6077), ChiZ (COG6080), ZliS (COG3926)
